Organism: Kytococcus sedentarius DSM 20547, genome GCF_000023925.1 (Actinomycetota); 7 of 12 orthologous groups of one pathway present.

- ribA, GTP cyclohydrolase II (COG0807; EC 3.5.4.25): KSED_RS00755 (WP_012801664.1, 451 aa)
  GTP + 4 H2O = 2,5-diamino-6-hydroxy-4-(5-phosphoribosylamino)-pyrimidine + formate + 2 phosphate + 3 H(+)
- RibD1, Diaminohydroxyphosphoribosylaminopyrimidine deaminase (COG0117; EC 3.5.4.26): KSED_RS13260 (WP_081439893.1, 440 aa)
  2,5-diamino-6-hydroxy-4-(5-phosphoribosylamino)-pyrimidine + H2O + H(+) = 5-amino-6-(5-phospho-D-ribosylamino)uracil + NH4(+)
- RibD2, 5-amino-6-(5-phosphoribosylamino)uracil reductase (COG1985; EC 1.1.1.193): KSED_RS07605 (WP_015779517.1, 229 aa), KSED_RS13260 (WP_081439893.1, 440 aa)
  5-amino-6-(5-phospho-D-ribitylamino)uracil + NADP(+) = 5-amino-6-(5-phospho-D-ribosylamino)uracil + NADPH + H(+)
- RibB, 3,4-dihydroxy-2-butanone 4-phosphate synthase (COG0108; EC 4.1.99.12): KSED_RS00755 (WP_012801664.1, 451 aa)
  D-ribulose 5-phosphate = (2S)-2-hydroxy-3-oxobutyl phosphate + formate + H(+)
- RibE, 6,7-dimethyl-8-ribityllumazine synthase (COG0054; EC 2.5.1.78): KSED_RS00760 (WP_012801665.1, 176 aa)
  (2S)-2-hydroxy-3-oxobutyl phosphate + 5-amino-6-(D-ribitylamino)uracil = 6,7-dimethyl-8-(1-D-ribityl)lumazine + phosphate + 2 H2O + H(+)
- RibC, Riboflavin synthase (COG0307; EC 2.5.1.9): KSED_RS00750 (WP_012801663.1, 204 aa)
  2 6,7-dimethyl-8-(1-D-ribityl)lumazine + H(+) = 5-amino-6-(D-ribitylamino)uracil + riboflavin
- RibF1, FAD synthase (COG0196; EC 2.7.7.2): KSED_RS05620 (WP_041290876.1, 318 aa)
  FMN + ATP + H(+) = FAD + diphosphate
Not found in this genome: gch3 (COG2429), ArfB (COG1402), RibCA (COG1731), RifK (COG1339), RibL (COG0615)

Pathway or system: Riboflavin/FAD biosynthesis.
